A KEGG organism pathway
Organism: Fulmarus glacialis (Northern fulmar) (Eukaryotes > Animals > Birds > other Neoaves)
Projected from a reference pathway through KEGG orthologs, so not all of it need apply to this organism.

[Reaction sequence 1 (genes listed for only part of it)]
1. [Protein]-L-serine + UDP-N-acetyl-D-galactosamine => Tn antigen. UDP-N-acetyl-D-galactosamine + [Protein]-L-serine <=> UDP + Tn antigen (R05907, EC 2.4.1.41). Catalysed by polypeptide N-acetylgalactosaminyltransferase: GALNT16 (104069374), GALNT7 (104069563), 104070179, GALNT4 (104072073), 104074228, 104075234, GALNT3 (104076212), GALNT8 (104076255), GALNT15 (104077111), 104078533, GALNT2 (104079333), GALNT1 (104079365), 104083306, 104084397.
2. Tn antigen => Thomsen-Friedenreich antigen. UDP-D-galactose + Tn antigen <=> UDP + Thomsen-Friedenreich antigen (R05908, EC 2.4.1.122). Catalysed by glycoprotein-N-acetylgalactosamine 3-beta-galactosyltransferase: C1GALT1 (104071863); C1GALT1-specific chaperone 1: C1GALT1C1 (104069746).
3. Thomsen-Friedenreich antigen => (Gal)1 (GalNAc)1 (GlcNAc)1 (Ser/Thr)1. UDP-N-acetyl-D-glucosamine + Thomsen-Friedenreich antigen <=> UDP + G00025 (R05912, EC 2.4.1.102). Catalysed by beta-1,3-galactosyl-O-glycosyl-glycoprotein beta-1,6-N-acetylglucosaminyltransferase: GCNT1 (104072782); N-acetylglucosaminyltransferase 3, mucin type: 104076701; beta-1,6-N-acetylglucosaminyltransferase 4: GCNT4 (104083872).
4. From the product of step 1: Tn antigen => (GalNAc)1 (GlcNAc)1 (Ser/Thr)1. Reaction R05909. No gene is listed for this step.
5. (GalNAc)1 (GlcNAc)1 (Ser/Thr)1 => (GalNAc)1 (GlcNAc)2 (Ser/Thr)1. UDP-N-acetyl-D-glucosamine + G00028 <=> UDP + G00029 (R05915, EC 2.4.1.148). Catalysed by N-acetylglucosaminyltransferase 3, mucin type: 104076701.
6. From the product of step 1: Tn antigen => (GalNAc)1 (GlcNAc)1 (Ser/Thr)1. UDP-N-acetyl-D-glucosamine + Tn antigen <=> UDP + G00031 (R05910, EC 2.4.1.102). Catalysed by beta-1,3-galactosyl-O-glycosyl-glycoprotein beta-1,6-N-acetylglucosaminyltransferase: GCNT1.

[Further reactions]
- Tn antigen => Sialyl-Tn antigen. CMP-N-acetylneuraminate + Tn antigen <=> CMP + Sialyl-Tn antigen (R05911, EC 2.4.3.3). Catalysed by alpha-N-acetylgalactosaminide alpha-2,6-sialyltransferase (sialyltransferase 7A): 104078029.
- Thomsen-Friedenreich antigen => Sialyl T antigen. CMP-N-acetylneuraminate + Thomsen-Friedenreich antigen <=> CMP + Sialyl T antigen (R05913, EC 2.4.3.4). Catalysed by beta-galactoside alpha-2,3-sialyltransferase (sialyltransferase 4A): 104071643.
- Sialyl T antigen => (Gal)1 (GalNAc)1 (Neu5Ac)2 (Ser/Thr)1. CMP-N-acetylneuraminate + Sialyl T antigen <=> CMP + G00027 (R05914, EC 2.4.3.3, 2.4.3.7). Catalysed by N-acetylgalactosaminide alpha-2,6-sialyltransferase (sialyltransferase 7C): ST6GALNAC3 (104074902); N-acetylgalactosaminide alpha-2,6-sialyltransferase (sialyltransferase 7D): ST6GALNAC4 (104074314); alpha-N-acetylgalactosaminide alpha-2,6-sialyltransferase (sialyltransferase 7A): 104078029.
- Thomsen-Friedenreich antigen => (Gal)1 (GalNAc)1 (Neu5Ac)1 (Ser/Thr)1. CMP-N-acetylneuraminate + Thomsen-Friedenreich antigen <=> CMP + G10794 (R12704, EC 2.4.3.3). Catalysed by alpha-N-acetylgalactosaminide alpha-2,6-sialyltransferase (sialyltransferase 7A): 104078029.
- (GalNAc)1 (GlcNAc)1 (Ser/Thr)1 => (Gal)1 (GalNAc)1 (GlcNAc)1 (Ser/Thr)1. UDP-D-galactose + G00031 <=> UDP + G00032 (R07628, EC 2.4.1.-). Catalysed by beta-1,4-galactosyltransferase 5: B4GALT5 (104083900).

The pathway described above: Mucin type O-glycan biosynthesis - Fulmarus glacialis (Northern fulmar)
KEGG pathway fga00512
Class: Metabolism > Glycan biosynthesis and metabolism
